Organism: Paenibacillus lautus. Proteins placed by automatic annotation (unreviewed entries).

Sub-pathway: L-histidine from 5-phospho-alpha-D-ribose 1-diphosphate
Step 1 of 9: ATP phosphoribosyltransferase (EC 2.4.2.17). Genes: hisG (D5F53_28830, A0A2A5LB11)
  1-(5-phospho-beta-D-ribosyl)-ATP + diphosphate = 5-phospho-alpha-D-ribose 1-diphosphate + ATP [RHEA:18473]
Step 3 of 9: phosphoribosyl-AMP cyclohydrolase (EC 3.5.4.19); phosphoribosyl-ATP diphosphatase (EC 3.6.1.31). Genes: hisI (D5F53_28800, A0A385TX47)
  1-(5-phospho-beta-D-ribosyl)-5'-AMP + H2O = 1-(5-phospho-beta-D-ribosyl)-5-[(5-phospho-beta-D-ribosylamino)methylideneamino]imidazole-4-carboxamide [RHEA:20049]
  1-(5-phospho-beta-D-ribosyl)-ATP + H2O = 1-(5-phospho-beta-D-ribosyl)-5'-AMP + diphosphate + H(+) [RHEA:22828]
Step 4 of 9: 1-(5-phosphoribosyl)-5-[(5-phosphoribosylamino)methylideneamino]imidazole-4-carboxamide isomerase (EC 5.3.1.16). Genes: hisA (D5F53_28810, A0A385TW05)
  1-(5-phospho-beta-D-ribosyl)-5-[(5-phospho-beta-D-ribosylamino)methylideneamino]imidazole-4-carboxamide = 5-[(5-phospho-1-deoxy-D-ribulos-1-ylimino)methylamino]-1-(5-phospho-beta-D-ribosyl)imidazole-4-carboxamide [RHEA:15469]
Step 5 of 9: imidazole glycerol-phosphate synthase (EC 4.3.2.10). Genes: hisF (D5F53_28805, A0A385TTZ1)
  5-[(5-phospho-1-deoxy-D-ribulos-1-ylimino)methylamino]-1-(5-phospho-beta-D-ribosyl)imidazole-4-carboxamide + L-glutamine = D-erythro-1-(imidazol-4-yl)glycerol 3-phosphate + 5-amino-1-(5-phospho-beta-D-ribosyl)imidazole-4-carboxamide + L-glutamate + H(+) [RHEA:24793]
Step 5 of 9: imidazole glycerol-phosphate synthase (EC 4.3.2.10); glutaminase (EC 3.5.1.2). Genes: hisH (D5F53_28815, A0A2A5LAS9)
  5-[(5-phospho-1-deoxy-D-ribulos-1-ylimino)methylamino]-1-(5-phospho-beta-D-ribosyl)imidazole-4-carboxamide + L-glutamine = D-erythro-1-(imidazol-4-yl)glycerol 3-phosphate + 5-amino-1-(5-phospho-beta-D-ribosyl)imidazole-4-carboxamide + L-glutamate + H(+) [RHEA:24793]
  L-glutamine + H2O = L-glutamate + NH4(+) [RHEA:15889]
Step 6 of 9: imidazoleglycerol-phosphate dehydratase (EC 4.2.1.19). Genes: hisB (D5F53_28820, A0A2A5LAS2)
  D-erythro-1-(imidazol-4-yl)glycerol 3-phosphate = 3-(imidazol-4-yl)-2-oxopropyl phosphate + H2O [RHEA:11040]
Step 7 of 9: histidinol-phosphate transaminase (EC 2.6.1.9). Genes: hisC (D5F53_18585, A0A385TS01), hisC (D5F53_16800, A0A385TUH7)
  L-histidinol phosphate + 2-oxoglutarate = 3-(imidazol-4-yl)-2-oxopropyl phosphate + L-glutamate [RHEA:23744]
Step 8 of 9: histidinol-phosphatase (EC 3.1.3.15). Genes: D5F53_02910 (A0A385TI88), hisJ (D5F53_28795, A0A385TUG1)
  L-histidinol phosphate + H2O = L-histidinol + phosphate [RHEA:14465]
Step 9 of 9: histidinol dehydrogenase (EC 1.1.1.23). Genes: hisD (D5F53_28825, A0A385U2Y1)
  L-histidinol + 2 NAD(+) + H2O = L-histidine + 2 NADH + 3 H(+) [RHEA:20641]

Not placed at a step:
Other members. Genes: hisZ (D5F53_28835, A0A385TVS6)

Pathway: L-histidine biosynthesis (amino-acid biosynthesis) in Paenibacillus lautus.
